Terpenoid backbone biosynthesis in Laccaria bicolor (strain S238N-H82 / ATCC MYA-4686)
Subsystem of Path2Models BMID000000141305, a genome-scale metabolic model of Laccaria bicolor (strain S238N-H82 / ATCC MYA-4686). It holds 17 reactions and 22 genes.
The model assigns no subsystems; reactions are grouped by the KEGG pathway of their KEGG reaction, so a group may be only a fragment of its pathway. Arrows are two-way because the pipeline did not curate directions.

reaction | equation | compartment | EC | gene rule | PMID
acetyl-CoA:acetoacetyl-CoA C-acetyltransferase (thioester-hydrolysing, carboxymethyl-forming) | H(+) + CoA + (3S)-3-hydroxy-3-methylglutaryl-CoA(5-) ⇌ acetoacetyl-CoA(4-) + H2O + acetyl-CoA(4-) | intracellular | 2.3.3.10, 4.1.3.5 | LACBIDRAFT_182480 or LACBIDRAFT_254737 | -
Acetyl-CoA:acetyl-CoA C-acetyltransferase | CoA + acetoacetyl-CoA(4-) ⇌ 2 acetyl-CoA(4-) | intracellular | 2.3.1.16, 2.3.1.9 | THIK-5 | -
(R)-Mevalonate:NADP+ oxidoreductase (CoA acylating) | 2 H(+) + (3S)-3-hydroxy-3-methylglutaryl-CoA(5-) + 2 NADPH ⇌ CoA + (R)-mevalonate + 2 NADP(+) | intracellular | 1.1.1.34 | LACBIDRAFT_165672 | -
(R)-Mevalonate:NAD+ oxidoreductase (CoA-acetylating) | 2 H(+) + 2 NADH(2-) + (3S)-3-hydroxy-3-methylglutaryl-CoA(5-) ⇌ CoA + (R)-mevalonate + 2 NAD(+) | intracellular | 1.1.1.88 | LACBIDRAFT_165672 | -
Isopentenyl-diphosphate delta3-delta2-isomerase | Dimethylallyl diphosphate ⇌ Isopentenyl diphosphate | intracellular | 5.3.3.2 | LACBIDRAFT_291469 | -
ATP:(R)-5-diphosphomevalonate carboxy-lyase (adding ATP; isopentenyl-diphosphate-forming) | H(+) + CO(2) + ADP + Isopentenyl diphosphate + phosphate ⇌ ATP + (R)-Mevalonate-5-diphosphate | intracellular | 4.1.1.33 | LACBIDRAFT_190457 or LACBIDRAFT_228351 | -
ATP:(R)-5-phosphomevalonate phosphotransferase | (R)-Mevalonate-5-diphosphate + ADP ⇌ H(+) + ATP + (R)-5-phosphonatomevalonate(3-) | intracellular | 2.7.4.2 | LACBIDRAFT_246613 | -
GPPSYN-RXN | Dimethylallyl diphosphate + Isopentenyl diphosphate ⇌ Geranyl diphosphate + diphosphate(3-) | intracellular | 2.5.1.1, 2.5.1.10, 2.5.1.29 | LACBIDRAFT_189914 or LACBIDRAFT_256060 or LACBIDRAFT_295812 | -
Geranyl-diphosphate:isopentenyl-diphosphate geranyltrans-transferase | Geranyl diphosphate + Isopentenyl diphosphate ⇌ diphosphate(3-) + Farnesyl diphosphate | intracellular | 2.5.1.1, 2.5.1.10, 2.5.1.29 | LACBIDRAFT_189914 or LACBIDRAFT_256060 or LACBIDRAFT_295812 | -
trans,trans-Farnesyl-diphosphate:isopentenyl-diphosphate farnesyltranstransferase | Farnesyl diphosphate + Isopentenyl diphosphate ⇌ diphosphate(3-) + Geranylgeranyl diphosphate | intracellular | 2.5.1.29 | LACBIDRAFT_256060 | -
geranylgeranyl-diphosphate:isopentenyl-diphosphate transferase (adding 2 isopentenyl units) | Geranylgeranyl diphosphate + 2 Isopentenyl diphosphate ⇌ all-trans-Hexaprenyl diphosphate + 2 diphosphate(3-) | intracellular | 2.5.1.82 | LACBIDRAFT_251291 | -
(2E,6E)-farnesyl-diphosphate:isopentenyl-diphosphate farnesyltranstransferase (adding 3 isopentenyl units) | Farnesyl diphosphate + 3 Isopentenyl diphosphate ⇌ all-trans-Hexaprenyl diphosphate + 3 diphosphate(3-) | intracellular | 2.5.1.83 | LACBIDRAFT_251291 | -
(2E,6E)-farnesyl-diphosphate:isopentenyl-diphosphate cistransferase (adding 10-55 isopentenyl units) | Farnesyl diphosphate + Isopentenyl diphosphate ⇌ diphosphate(3-) + Dehydrodolichol diphosphate | intracellular | 2.5.1.87 | LACBIDRAFT_236401 or LACBIDRAFT_291245 | -
farnesyl-diphosphate:protein-cysteine farnesyltransferase | Farnesyl diphosphate + Protein-cysteine ⇌ diphosphate(3-) + S-Farnesyl protein | intracellular | 2.5.1.58 | LACBIDRAFT_178594 or LACBIDRAFT_191455 or LACBIDRAFT_191458 or LACBIDRAFT_253023 | -
CAAX protease | H2O + S-Farnesyl protein ⇌ a peptide + Protein C-terminal S-farnesyl-L-cysteine | intracellular | 3.4.22.-, 3.4.24.84 | LACBIDRAFT_332961 or LACBIDRAFT_191551 | -
S-Adenosyl-L-methionine:protein-C-terminal-S-farnesyl-L-cysteine O-methyltransferase | S-adenosyl-L-homocysteine + Protein C-terminal S-farnesyl-L-cysteine methyl ester ⇌ S-adenosyl-L-methionine + Protein C-terminal S-farnesyl-L-cysteine | intracellular | 2.1.1.100 | LACBIDRAFT_311929 | -
S-(2E,6E)-farnesyl-L-cysteine oxidase | H2O + dioxygen + S-(2E,6E)-farnesyl-L-cysteine ⇌ (2E,6E)-farnesal + hydrogen peroxide + L-cysteine zwitterion | intracellular | 1.8.3.5, 1.8.3.6 | LACBIDRAFT_300931 | -

Genes: THIK-5, LACBIDRAFT_182480, LACBIDRAFT_254737, LACBIDRAFT_165672, LACBIDRAFT_291469, LACBIDRAFT_190457, LACBIDRAFT_228351, LACBIDRAFT_246613, LACBIDRAFT_189914, LACBIDRAFT_256060, LACBIDRAFT_295812, LACBIDRAFT_236401, LACBIDRAFT_291245, LACBIDRAFT_251291, LACBIDRAFT_178594, LACBIDRAFT_191455, LACBIDRAFT_191458, LACBIDRAFT_253023, LACBIDRAFT_332961, LACBIDRAFT_191551, LACBIDRAFT_311929, LACBIDRAFT_300931